AMP biosynthesis via de novo pathway in Acinetobacter courvalinii

Class: Purine metabolism. Proteins placed by automatic annotation (unreviewed entries).

Sub-pathway: AMP from IMP
Step 1 of 2: adenylosuccinate synthase (EC 6.3.4.4). Genes: purA (F888_01745, N9PZE1)
  IMP + L-aspartate + GTP = N(6)-(1,2-dicarboxyethyl)-AMP + GDP + phosphate + 2 H(+) [RHEA:15753]
Step 2 of 2: adenylosuccinate lyase (EC 4.3.2.2). Genes: F888_02847 (N9PVK3)
  N(6)-(1,2-dicarboxyethyl)-AMP = fumarate + AMP [RHEA:16853]
  (2S)-2-[5-amino-1-(5-phospho-beta-D-ribosyl)imidazole-4-carboxamido]succinate = 5-amino-1-(5-phospho-beta-D-ribosyl)imidazole-4-carboxamide + fumarate [RHEA:23920]
